Organism: Alkalicella caledoniensis. Proteins placed by automatic annotation (unreviewed entries).

Sub-pathway: (R)-pantoate from 3-methyl-2-oxobutanoate
Step 1 of 2: 3-methyl-2-oxobutanoate hydroxymethyltransferase (EC 2.1.2.11). Genes: panB (HYG86_03020, A0A7G9W543)
  (6R)-5,10-methylene-5,6,7,8-tetrahydrofolate + 3-methyl-2-oxobutanoate + H2O = 2-dehydropantoate + (6S)-5,6,7,8-tetrahydrofolate [RHEA:11824]

Sub-pathway: beta-alanine from L-aspartate
Step 1 of 1: aspartate 1-decarboxylase (EC 4.1.1.11). Genes: panD (HYG86_03010, A0A7G9W541)
  L-aspartate + H(+) = beta-alanine + CO2 [RHEA:19497]

Sub-pathway: (R)-pantothenate from (R)-pantoate and beta-alanine
Step 1 of 1: pantoate--beta-alanine ligase (AMP-forming) (EC 6.3.2.1). Genes: panC (HYG86_03015, A0A7G9W542)
  (R)-pantoate + beta-alanine + ATP = (R)-pantothenate + AMP + diphosphate + H(+) [RHEA:10912]

Pathway: (R)-pantothenate biosynthesis (cofactor biosynthesis) in Alkalicella caledoniensis.
